2-deoxy-D-ribose 1-phosphate degradation in Botrytis galanthina

Class: Carbohydrate degradation. Proteins placed by automatic annotation (unreviewed entries).

Sub-pathway: D-glyceraldehyde 3-phosphate and acetaldehyde from 2-deoxy-alpha-D-ribose 1-phosphate
Step 2 of 2: deoxyribose-phosphate aldolase (EC 4.1.2.4). Genes: BGAL_0172g00090 (A0A4S8R0B6)
  2-deoxy-D-ribose 5-phosphate = D-glyceraldehyde 3-phosphate + acetaldehyde [RHEA:12821]
